Quorum sensing - Burkholderia pseudomultivorans
KEGG pathway bpsl02024
Organism: Burkholderia pseudomultivorans (Prokaryotes > Bacteria > Betaproteobacteria > Burkholderia)
The steps and any description are KEGG's general ones. This genome's genes are matched to them by orthology.
Class: Cellular Processes > Cellular community - prokaryotes

Quorum sensing (QS) is a regulatory system that allows bacteria to share information about cell density and adjust gene expression accordingly. All QS bacteria produce and release chemical signal molecules called autoinducers (AIs) that increase in concentration as a function of cell density. The most commonly studied AIs belong to one of the following three categories: acylated homoserine lactones, also referred to as AI-1, used by Gram-negative bacteria; peptide signals, used by Gram-positive bacteria; and AI-2, used by both Gram-negative and Gram-positive bacteria. QS can be divided into at least 4 steps: production of AIs by the bacterial cell; release of AIs, either actively or passively, into the surrounding environment; recognition of AIs by specific receptors; and leading to changes in gene regulation once they exceed a threshold concentration. The processes controlled by QS include virulence, competence, conjugation, antibiotic production, motility, sporulation, and biofilm formation.

Interactions and regulation (reference wiring, genes placed by orthology)
- Key: -> activation, -| inhibition, => induced expression, =| repressed expression, --- binding, -+- dissociation, ..> indirect effect, -/- lost interaction, ... state change.
- WS57_02100 [qseC] -> WS57_02105 [qseB]; WS57_30225 [kdpE]/WS57_31160 [kdpE] (phosphorylation)
- WS57_02105 [qseB] => WS57_13800 [flhD]/WS57_16350 [flhD]/WS57_16385 [flhD]; WS57_13805 [flhC]
- WS57_04665 [rhlI] is linked to WS57_04675 [solR] via N-Octanoyl-L-homoserine lactone
- WS57_04675 [solR] => WS57_04665 [rhlI]
- WS57_04675 [solR] ..> WS57_12070 [bcl]/WS57_12075 [bcl]
- WS57_10950 [rpfF] is linked to WS57_10955 [gmr] via cis-2-Dodecenoic acid
- WS57_10955 [gmr] ..> WS57_12070 [bcl]/WS57_12075 [bcl]
- WS57_31490 [crp] => WS57_31775 [zur]
- WS57_04675 [solR] => WS57_17035 [qsmR]/WS57_23600 [qsmR]; WS57_04595 [toxJ]
- WS57_04595 [toxJ] => WS57_04635 [ribA]; WS57_22305 [ribD]; WS57_08020 [TC.BAT2]/WS57_11535 [TC.BAT2]; WS57_03540 [oprM] group (WS57_03540 [oprM], WS57_13245 [oprM], WS57_18890 [oprM], WS57_18960 [oprM], WS57_24640 [oprM], WS57_25480 [oprM], WS57_26000 [oprM], WS57_26615 [oprM], WS57_26930 [oprM], WS57_31815 [oprM])
- WS57_17035 [qsmR]/WS57_23600 [qsmR] => WS57_13805 [flhC]; WS57_13800 [flhD]/WS57_16350 [flhD]/WS57_16385 [flhD]

Genes
- WS57_26130: RNA-binding protein hfq [K03666]
- WS57_27345: RNA-binding protein hfq [K03666]
- WS57_20100: anthranilate synthase [K01657; EC 4.1.3.27]
- WS57_20095: anthranilate synthase subunit II [K01658; EC 4.1.3.27]
- WS57_04665: acyl-homoserine-lactone synthase [K13061; EC 2.3.1.184]
- WS57_02510: MFS transporter [K18100; EC 2.4.1.-]
- WS57_02520: glycosyl transferase family 1 [K18101; EC 2.4.1.-]
- WS57_02530: rhamnosyltransferase [K12990; EC 2.4.1.-]
- WS57_21785: rhamnosyltransferase [K12990; EC 2.4.1.-]
- WS57_00450: phospho-2-dehydro-3-deoxyheptonate aldolase [K01626; EC 2.5.1.54]
- WS57_21110: phospho-2-dehydro-3-deoxyheptonate aldolase [K01626; EC 2.5.1.54]
- WS57_02100: hypothetical protein [K07645; EC 2.7.13.3]
- WS57_02105: two-component system response regulator [K07666]
- WS57_13800: transcriptional regulator [K02403]
- WS57_16350: flagellar transcriptional regulator FlhD [K02403]
- WS57_16385: flagellar transcriptional regulator FlhD [K02403]
- WS57_13805: transcriptional regulator [K02402]
- WS57_30225: two-component system response regulator [K07667]
- WS57_31160: two-component system response regulator [K07667]
- WS57_00605: ABC transporter substrate-binding protein [K02055]
- WS57_05750: spermidine/putrescine ABC transporter substrate-binding protein [K02055]
- WS57_08110: ABC transporter substrate-binding protein [K02055]
- WS57_09030: spermidine/putrescine ABC transporter substrate-binding protein [K02055]
- WS57_15365: spermidine/putrescine ABC transporter substrate-binding protein [K02055]
- WS57_23910: ABC transporter substrate-binding protein [K02055]
- WS57_26880: ABC transporter substrate-binding protein [K02055]
- WS57_00615: ABC transporter permease [K02053]
- WS57_08100: ABC transporter permease [K02053]
- WS57_09020: polyamine ABC transporter permease [K02053]
- WS57_15375: polyamine ABC transporter permease [K02053]
- WS57_23900: ABC transporter permease [K02053]
- WS57_23905: ABC transporter permease [K02053]
- WS57_26895: ABC transporter permease [K02053]
- WS57_00610: ABC transporter permease [K02054]
- WS57_08105: polyamine ABC transporter permease [K02054]
- WS57_09025: polyamine ABC transporter substrate-binding protein [K02054]
- WS57_15370: polyamine ABC transporter substrate-binding protein [K02054]
- WS57_26890: ABC transporter permease [K02054]
- WS57_00620: branched-chain amino acid ABC transporter substrate-binding protein [K02052]
- WS57_08115: ABC transporter ATP-binding protein [K02052]
- WS57_09035: Fe3+/spermidine/putrescine ABC transporter ATP-binding protein [K02052]
- WS57_15360: Fe3+/spermidine/putrescine ABC transporter ATP-binding protein [K02052]
- WS57_23895: ABC transporter ATP-binding protein [K02052]
- WS57_26885: spermidine/putrescine ABC transporter ATP-binding protein [K02052]
- WS57_01585: branched chain amino acid ABC transporter substrate-binding protein [K01999]
- WS57_02365: branched-chain amino acid ABC transporter substrate-binding protein [K01999]
- WS57_02905: branched chain amino acid ABC transporter substrate-binding protein [K01999]
- WS57_07470: amino acid ABC transporter substrate-binding protein [K01999]
- WS57_07925: branched chain amino acid ABC transporter substrate-binding protein [K01999]
- WS57_10070: branched chain amino acid ABC transporter substrate-binding protein [K01999]
- WS57_10820: ABC transporter substrate-binding protein [K01999]
- WS57_11275: branched chain amino acid ABC transporter substrate-binding protein [K01999]
- WS57_12090: branched chain amino acid ABC transporter substrate-binding protein [K01999]
- WS57_13415: ABC transporter permease [K01999]
- WS57_13430: branched-chain amino acid ABC transporter substrate-binding protein [K01999]
- WS57_13545: branched chain amino acid ABC transporter substrate-binding protein [K01999]
- WS57_13930: branched chain amino acid ABC transporter substrate-binding protein [K01999]
- WS57_17425: ABC transporter substrate-binding protein [K01999]
- WS57_18340: branched chain amino acid ABC transporter substrate-binding protein [K01999]
- WS57_23410: branched chain amino acid ABC transporter substrate-binding protein [K01999]
- WS57_30085: ABC transporter permease [K01999]
- WS57_31130: branched-chain amino acid ABC transporter substrate-binding protein [K01999]
- WS57_02370: ABC transporter permease [K01997]
- WS57_02910: branched-chain amino acid transporter permease subunit LivH [K01997]
- WS57_10815: ABC transporter permease [K01997, K01998]
- WS57_13420: ABC transporter permease [K01997]
- WS57_13435: ABC transporter permease [K01997]
- WS57_17430: ABC transporter permease [K01997]
- WS57_25305: ABC transporter permease [K01997]
- WS57_31275: ABC transporter permease [K01997]
- WS57_02375: ABC transporter permease [K01998]
- livM (WS57_02915): branched-chain amino acid ABC transporter permease [K01998]
- WS57_13425: ABC transporter permease [K01998]
- WS57_13440: hypothetical protein [K01995, K01998]
- WS57_17435: ABC transporter ATP-binding protein [K01995, K01996, K01998]
- WS57_25310: branched-chain amino acid ABC transporter permease [K01998]
- WS57_31270: ABC transporter ATP-binding protein [K01998]
- WS57_02380: ABC transporter ATP-binding protein [K01995]
- livG (WS57_02920): ABC transporter ATP-binding protein [K01995]
- WS57_10810: ABC transporter ATP-binding protein [K01995]
- WS57_13405: ABC transporter ATP-binding protein [K01995]
- WS57_25315: ABC transporter ATP-binding protein [K01995]
- WS57_31265: ABC transporter ATP-binding protein [K01995]
- WS57_02385: ABC transporter ATP-binding protein [K01996]
- livF (WS57_02925): ABC transporter ATP-binding protein [K01996]
- WS57_10805: ABC transporter ATP-binding protein [K01996]
- WS57_13410: ABC transporter ATP-binding protein [K01996]
- WS57_13445: ABC transporter ATP-binding protein [K01996]
- WS57_25320: ABC transporter ATP-binding protein [K01996]
- WS57_31260: ABC transporter ATP-binding protein [K01996]
- WS57_04675: LuxR family transcriptional regulator [K19666]
- WS57_10950: enoyl-CoA hydratase [K13816]
- WS57_10955: RNase II stability modulator [K14051; EC 3.1.4.52]
- WS57_12070: hypothetical protein [K20277]
- WS57_12075: fucose-binding lectin II [K20277]
- WS57_03575: long-chain fatty acid--CoA ligase [K01897; EC 6.2.1.3]
- WS57_14925: long-chain fatty acid--CoA ligase [K01897; EC 6.2.1.3]
- WS57_20190: long-chain fatty acid--CoA ligase [K01897; EC 6.2.1.3]
- WS57_26140: long-chain fatty acid--CoA ligase [K01897; EC 6.2.1.3]
- WS57_26730: AMP-binding acetyl-CoA synthetase [K01897; EC 6.2.1.3]
- WS57_31575: AMP-binding protein [K01897; EC 6.2.1.3]
- WS57_31490: Crp/Fnr family transcriptional regulator [K10914]
- WS57_31775: Fur family transcriptional regulator [K09823]
- WS57_17035: IclR family transcriptional regulator [K20329]
- WS57_23600: IclR family transcriptional regulator [K20329]
- WS57_04595: helix-turn-helix transcriptional regulator [K20330]
- WS57_04635: GTP cyclohydrolase [K01497; EC 3.5.4.25]
- WS57_22305: diaminohydroxyphosphoribosylaminopyrimidine deaminase [K11752; EC 3.5.4.26, 1.1.1.193]
- WS57_08020: hypothetical protein [K09936]
- WS57_11535: hypothetical protein [K09936]
- WS57_03540: RND transporter [K18139]
- WS57_13245: RND transporter [K18139]
- WS57_18890: RND transporter [K18139]
- WS57_18960: RND transporter [K18139]
- WS57_24640: RND transporter [K18139]
- WS57_25480: RND transporter [K18139]
- WS57_26000: MarR family transcriptional regulator [K18139]
- WS57_26615: multidrug transporter [K18139]
- WS57_26930: RND transporter [K18139]
- WS57_31815: multidrug transporter [K18139]
- WS57_00765: peptide ABC transporter substrate-binding protein [K15580]
- oppB (WS57_00770): oligopeptide transporter permease [K15581]
- WS57_00775: peptide ABC transporter permease [K15582]
- oppD (WS57_00780): oligopeptide transporter ATP-binding component [K15583]
- WS57_00785: peptide ABC transporter ATP-binding protein [K10823]
- WS57_05115: ABC transporter substrate-binding protein [K02035]
- WS57_05150: ABC transporter substrate-binding protein [K02035]
- WS57_17955: peptide ABC transporter [K02035]
- WS57_24910: ABC transporter substrate-binding protein [K02035]
- WS57_05110: peptide ABC transporter permease [K02033]
- WS57_17960: ABC transporter permease [K02033]
- WS57_24915: ABC transporter permease [K02033]
- WS57_05105: D-ala-D-ala transporter subunit [K02034]
- WS57_17965: peptide ABC transporter permease [K02034]
- WS57_24920: DNA-directed RNA polymerase subunit alpha [K02034]
- WS57_05100: peptide ABC transporter ATP-binding protein [K02031]
- WS57_17970: ABC transporter ATP-binding protein [K02031, K02032]
- WS57_24925: ABC transporter [K02031, K02032]
- WS57_05095: ABC transporter [K02032]
- WS57_34660: insertase [K03217]
- WS57_05250: hypothetical protein [K14645; EC 3.4.21.-]
- WS57_19170: preprotein translocase subunit SecE [K03073]
- WS57_30060: preprotein translocase subunit SecG [K03075]
- secY (WS57_19340): preprotein translocase subunit SecY [K03076]
- WS57_21025: preprotein translocase subunit YajC [K03210]
- secA (WS57_20295): preprotein translocase subunit SecA [K03070; EC 7.4.2.8]
- WS57_32805: signal recognition particle-docking protein FtsY [K03110]
- WS57_33025: preprotein translocase subunit SecB [K03071]
- WS57_20405: signal recognition particle [K03106; EC 3.6.5.4]
- WS57_00805: phospholipase C, phosphocholine-specific [K01114; EC 3.1.4.3]
- WS57_06020: phosphoesterase [K01114; EC 3.1.4.3]
- WS57_06785: phospholipase [K01114; EC 3.1.4.3]
- WS57_23415: phospholipase C, phosphocholine-specific [K01114; EC 3.1.4.3]
- WS57_33580: phospholipase C, phosphocholine-specific [K01114; EC 3.1.4.3]
- WS57_34585: phospholipase C, phosphocholine-specific [K01114; EC 3.1.4.3]

Compounds on the reference map, across all species
Oxygen; Orthophosphate; Sulfate; Succinate semialdehyde; 4-Aminobutanoate; L-Noradrenaline; L-Adrenaline; L-Fucose; N-Butyryl-L-homoserine lactone; N-(3-Oxooctanoyl)homoserine lactone; N-Heptanoylhomoserine lactone; N-(3-Hydroxy-7-cis-tetradecenoyl)homoserine lactone; 2-Heptyl-3-hydroxy-quinolone; AI-2; 3',5'-Cyclic diGMP; CAI-1; N-Acyl-L-homoserine lactone; cis-11-Methyl-2-dodecenoic acid; 2-Heptyl-4(1H)-quinolone; N-(4-Coumaroyl)-L-homoserine lactone; (4S)-4-Hydroxy-5-phosphooxypentane-2,3-dione; N-(3-Hydroxybutanoyl)-L-homoserine lactone; N-Hexanoyl-L-homoserine lactone; N-(3-Oxohexanoyl)-L-homoserine lactone; N-Octanoyl-L-homoserine lactone; N-3-Hydroxyoctanoyl-L-homoserine lactone; N-3-Oxo-dodecanoyl-L-homoserine lactone; cis-2-Dodecenoic acid; AIP-1; CSP; CSP; Blp; SHP2; SHP3; cCF10; iCF10; cAD1; iAD1; ComX pheromone; PhrA pentapeptide; PhrC pentapeptide; PhrE pentapeptide; PhrF pentapeptide; PhrG pentapeptide; PhrH pentapeptide; PhrK pentapeptide; NprX peptide; PapR peptide; AIP-2; AIP-3; AIP-4; AgrD peptide; AgrD1 peptide; GBAP; R-THMF

Related pathways
- Flagellar assembly
